Organism: Thermomonospora umbrina. Proteins placed by automatic annotation (unreviewed entries).

Sub-pathway: CDP-diacylglycerol from sn-glycerol 3-phosphate
Step 3 of 3: phosphatidate cytidylyltransferase (EC 2.7.7.41). Genes: DFJ69_4624 (A0A3D9SU33)
  a 1,2-diacyl-sn-glycero-3-phosphate + CTP + H(+) = a CDP-1,2-diacyl-sn-glycerol + diphosphate [RHEA:16229]

Pathway: CDP-diacylglycerol biosynthesis (phospholipid metabolism) in Thermomonospora umbrina.
